# Monobactam biosynthesis - Staphylococcus lloydii
KEGG pathway sllo00261
Organism: Staphylococcus lloydii (Prokaryotes > Bacteria > Bacilli > Staphylococcus)
Derived from the reference map by orthology, which does not show that the pathway is active here.
Class: Metabolism > Biosynthesis of other secondary metabolites

Monobactams are beta-lactam antibiotics containing a monocyclic beta-lactam nucleus, which is structurally different from penicillin and cephalosporin core structures with another fused ring. This diagram shows biosynthesis of nocardicin A, a naturally occurring monobactam, via the pentapeptide formed by condensation of L-4-hydroxyphenylglycine (L-pHPG), L-arginine and L-serine. Other naturally occurring monobactams are also shown but the biosynthetic pathway is not yet fully characterized. Sulfazecin and other 3-aminomonobactamic acid derivatives are derived from serine or threonine, and tabtoxinine-beta-lactam is a phytotoxin. Aztreonam, a synthetic monobactam originally isolated as SQ 26,180 from Chromobacterium violaceum, is the first clinically used monobactam.

Reactions:
- L-Aspartate => 4-Phospho-L-aspartate. ATP + L-Aspartate <=> ADP + 4-Phospho-L-aspartate (R00480, EC 2.7.2.4). Catalysed by aspartate kinase: ISP08_07185, ISP08_07500.
- Sulfate => Adenylyl sulfate. ATP + Sulfate <=> Diphosphate + Adenylyl sulfate (R00529, EC 2.7.7.4). Catalysed by sulfate adenylyltransferase: sat (ISP08_01695).
- Pyruvate + L-Aspartate 4-semialdehyde => (2S,4S)-4-Hydroxy-2,3,4,5-tetrahydrodipicolinate. L-Aspartate 4-semialdehyde + Pyruvate <=> (2S,4S)-4-Hydroxy-2,3,4,5-tetrahydrodipicolinate + H2O (R10147, EC 4.3.3.7). Catalysed by 4-hydroxy-tetrahydrodipicolinate synthase: ISP08_07175.
- (2S,4S)-4-Hydroxy-2,3,4,5-tetrahydrodipicolinate => 2,3,4,5-Tetrahydrodipicolinate. 2,3,4,5-Tetrahydrodipicolinate + NAD+ + H2O <=> (2S,4S)-4-Hydroxy-2,3,4,5-tetrahydrodipicolinate + NADH + H+ (R04198, EC 1.17.1.8). Catalysed by 4-hydroxy-tetrahydrodipicolinate reductase: ISP08_07170.
- (2S,4S)-4-Hydroxy-2,3,4,5-tetrahydrodipicolinate => 2,3,4,5-Tetrahydrodipicolinate. 2,3,4,5-Tetrahydrodipicolinate + NADP+ + H2O <=> (2S,4S)-4-Hydroxy-2,3,4,5-tetrahydrodipicolinate + NADPH + H+ (R04199, EC 1.17.1.8). Catalysed by 4-hydroxy-tetrahydrodipicolinate reductase: ISP08_07170.

Other genes on the map:
- ISP08_07180: aspartate-semialdehyde dehydrogenase [K00133; EC 1.2.1.11]
